Transport in Mycobacterium heidelbergense DSM 44471
Subsystem of EMBL GEMs Mycobacterium heidelbergense DSM 44471, a genome-scale metabolic model of Mycobacterium heidelbergense DSM 44471. It holds 59 reactions and 50 genes.
The model file names no subsystems; reactions are grouped by the subsystem or pathway that their identifiers have in BiGG, VMH, KEGG or MetaCyc, so a group may be only a fragment of its pathway.

1. 2 Phosphoglycolate transport inout via proton symport (2PGLYCt6)
   H+ [extracellular space] + 2-Phosphoglycolate [extracellular space] <=> 2-Phosphoglycolate [cytosol] + H+ [cytosol]

2. ACYSBMNt
   Acetyl-cystine-bimane [cytosol] <=> Acetyl-cystine-bimane [extracellular space]

3. L-arabinose transport via proton symport (ARBt2r)
   L-Arabinose [extracellular space] + H+ [extracellular space] <=> L-Arabinose [cytosol] + H+ [cytosol]

4. L asparagine reversible transport via proton symport (ASNt2r)
   L-Asparagine [extracellular space] + H+ [extracellular space] <=> L-Asparagine [cytosol] + H+ [cytosol]
   Genes: WP_083074143.1

5. Beta Alanine transport in via proton symport (BALAt2r)
   Beta-Alanine [extracellular space] + H+ [extracellular space] => Beta-Alanine [cytosol] + H+ [cytosol]
   Genes: WP_083074525.1

6. BMNt
   Bimane [cytosol] <=> Bimane [extracellular space]

7. Butanesulfonate transport via ABC system (BUTSabc)
   ATP [cytosol] + H2O [cytosol] + Butanesulfonate [extracellular space] => ADP [cytosol] + H+ [cytosol] + Phosphate [cytosol] + Butanesulfonate [cytosol]

8. Calcium transport inout via proton antiporter (CAt4)
   Calcium [cytosol] + H+ [extracellular space] <=> H+ [cytosol] + Calcium [extracellular space]
   Genes: WP_083074761.1

9. Cadmium transport out via ABC system (CD2abc1), EC 3.6.3.46
   ATP [cytosol] + Cadmium [cytosol] + H2O [cytosol] => ADP [cytosol] + H+ [cytosol] + Phosphate [cytosol] + Cadmium [extracellular space]
   Genes: WP_083073196.1

10. Choline transport via ABC system (CHLabc)
   ATP [cytosol] + H2O [cytosol] + Choline [extracellular space] => ADP [cytosol] + Choline [cytosol] + H+ [cytosol] + Phosphate [cytosol]
   Genes: WP_083077461.1 and WP_083077463.1 and WP_083077464.1 and WP_083077465.1

11. Choline sulfate transport in via ABC system (CHOLSabc_1)
   ATP [cytosol] + H2O [cytosol] + Choline sulfate [extracellular space] => ADP [cytosol] + H+ [cytosol] + Phosphate [cytosol] + Choline sulfate [cytosol]

12. Cobalt (Co+2) transport via diffusion (extracellular to cytoplasm) (COBALTt5)
   Co2+ [cytosol] <=> Co2+ [extracellular space]
   Genes: WP_083073542.1

13. L-carnitine transport via ABC system (CRNabc)
   ATP [cytosol] + H2O [cytosol] + L-Carnitine [extracellular space] => ADP [cytosol] + L-Carnitine [cytosol] + H+ [cytosol] + Phosphate [cytosol]
   Genes: WP_083077461.1 and WP_083077463.1 and WP_083077464.1 and WP_083077465.1

14. Cys Gly transport in via symport (CYSGLYt2ir)
   Cys-Gly [extracellular space] + H+ [extracellular space] => Cys-Gly [cytosol] + H+ [cytosol]

15. D-alanine transport via proton symport (DALAt2r)
   D-Alanine [extracellular space] + H+ [extracellular space] <=> D-Alanine [cytosol] + H+ [cytosol]
   Genes: WP_083072545.1

16. D-serine transport via proton symport (DSERt2)
   H+ [extracellular space] + D-Serine [extracellular space] <=> H+ [cytosol] + D-Serine [cytosol]
   Genes: WP_083072545.1

17. Ethanesulfonate transport via ABC system (ETHSabc)
   ATP [cytosol] + H2O [cytosol] + Ethanesulfonate [extracellular space] => ADP [cytosol] + H+ [cytosol] + Phosphate [cytosol] + Ethanesulfonate [cytosol]

18. Iron (II) transport via ABC system (FE2abc)
   ATP [cytosol] + H2O [cytosol] + Fe2+ [extracellular space] => ADP [cytosol] + Fe2+ [cytosol] + H+ [cytosol] + Phosphate [cytosol]
   Genes: WP_083072033.1 or (WP_083073452.1 and WP_083073453.1)

19. Iron (III) transport via ABC system (FE3abc), EC 3.6.3.30
   ATP [cytosol] + H2O [cytosol] + Fe3+ [extracellular space] => ADP [cytosol] + Fe3+ [cytosol] + H+ [cytosol] + Phosphate [cytosol]
   Genes: (WP_083073452.1 and WP_083073453.1) or (WP_083076041.1 and WP_083076060.1 and WP_083076063.1)

20. Ferric iron uptake, plasma membrane (FE3t)
   Fe3+ [extracellular space] => Fe3+ [cytosol]
   Genes: WP_083072471.1 and WP_083072472.1 and WP_083072576.1

21. Folate transport via proton simport (FOLt)
   H+ [extracellular space] + Folate [extracellular space] <=> H+ [cytosol] + Folate [cytosol]

22. D galactose transport in via proton symport (GALt2)
   D-Galactose [extracellular space] + H+ [extracellular space] => D-Galactose [cytosol] + H+ [cytosol]
   Genes: WP_083076319.1

23. D-glucose transport via ABC system (GLCabc), EC 3.6.3.17
   ATP [cytosol] + H2O [cytosol] + D-Glucose [extracellular space] => ADP [cytosol] + D-Glucose [cytosol] + H+ [cytosol] + Phosphate [cytosol]
   Genes: WP_083073406.1 and WP_083073407.1 and WP_083073408.1

24. D-gluconate transport via proton symport, reversible (GLCNt2r)
   D-Gluconate [extracellular space] + H+ [extracellular space] <=> D-Gluconate [cytosol] + H+ [cytosol]

25. Glycine betaine transport via ABC system (GLYBabc)
   ATP [cytosol] + H2O [cytosol] + Glycine betaine [extracellular space] => ADP [cytosol] + Glycine betaine [cytosol] + H+ [cytosol] + Phosphate [cytosol]
   Genes: WP_083077461.1 and WP_083077463.1 and WP_083077464.1 and WP_083077465.1

26. Glycine betaine transport via proton symport, reversible (GLYBt2r)
   Glycine betaine [extracellular space] + H+ [extracellular space] <=> Glycine betaine [cytosol] + H+ [cytosol]

27. Hexanesulfonate transport via ABC system (HEXSabc)
   ATP [cytosol] + H2O [cytosol] + Hexanesulfonate [extracellular space] => ADP [cytosol] + H+ [cytosol] + Phosphate [cytosol] + Hexanesulfonate [cytosol]

28. Indoleacetaldehyde transport  extracellular (ID3ACALDt)
   Indole 3 acetaldehyde [cytosol] <=> Indole 3 acetaldehyde [extracellular space]

29. Isethionate transport via ABC system (ISTNTabc)
   ATP [cytosol] + H2O [cytosol] + Isethionate [extracellular space] => ADP [cytosol] + H+ [cytosol] + Phosphate [cytosol] + Isethionate [cytosol]

30. Lactose transport via ABC system (import) (LCTSabc)
   ATP [cytosol] + H2O [cytosol] + Lactose [extracellular space] => ADP [cytosol] + H+ [cytosol] + Lactose [cytosol] + Phosphate [cytosol]
   Genes: WP_083077016.1 and WP_083077019.1 and WP_083077021.1

31. L LACt3 (L_LACt3)
   L-Lactate [cytosol] + H+ [extracellular space] => H+ [cytosol] + L-Lactate [extracellular space]
   Genes: WP_083075854.1

32. Maltose transport via ABC system (MALTabc), EC 3.6.3.19
   ATP [cytosol] + H2O [cytosol] + Maltose [extracellular space] => ADP [cytosol] + H+ [cytosol] + Maltose [cytosol] + Phosphate [cytosol]
   Genes: WP_083073406.1 and WP_083073407.1 and WP_083073408.1

33. MALTHPabc
   ATP [cytosol] + H2O [cytosol] + Maltoheptaose [extracellular space] => ADP [cytosol] + H+ [cytosol] + Maltoheptaose [cytosol] + Phosphate [cytosol]
   Genes: WP_083073406.1 and WP_083073407.1 and WP_083073408.1

34. Magnesium transport via ABC system (MG2abc), EC 3.6.3.2
   ATP [cytosol] + H2O [cytosol] + Magnesium [extracellular space] => ADP [cytosol] + H+ [cytosol] + Magnesium [cytosol] + Phosphate [cytosol]
   Genes: WP_083073240.1

35. Magnesium transport in/out via permease (no H+) (MGt5)
   Magnesium [extracellular space] => Magnesium [cytosol]
   Genes: WP_083073542.1 or WP_083074448.1

36. Manganese transport in via proton symport (MNt2)
   H+ [extracellular space] + Mn2+ [extracellular space] => H+ [cytosol] + Mn2+ [cytosol]
   Genes: WP_083074449.1 or WP_083075957.1

37. Nickel transport via ABC system (NIabc), EC 3.6.3.24
   ATP [cytosol] + H2O [cytosol] + Nickel [extracellular space] => ADP [cytosol] + H+ [cytosol] + Nickel [cytosol] + Phosphate [cytosol]
   Genes: WP_083074459.1

38. O-antigen unit (O5) translocase (OAO5t3pp)
   H+ [periplasm] + Undecaprenyl diphosphate galactose-rhamnose-mannose-abequose-acetyl [cytosol] => H+ [cytosol] + Undecaprenyl diphosphate galactose-rhamnose-mannose-abequose-acetyl [periplasm]

39. O-antigen unit (O5) translocase (OAO5t3ex)
   Undecaprenyl diphosphate galactose-rhamnose-mannose-abequose-acetyl [periplasm] => Undecaprenyl diphosphate galactose-rhamnose-mannose-abequose-acetyl [extracellular space]

40. Pdima translocase (PDIMAT)
   Phthiocerol dimycocerosate A (Mtb) [cytosol] => Phthiocerol dimycocerosate A (Mtb) [extracellular space]
   Genes: WP_083074324.1

41. Phosphate transport via ABC system (PIabc), EC 3.6.3.27
   ATP [cytosol] + H2O [cytosol] + Phosphate [extracellular space] => ADP [cytosol] + H+ [cytosol] + 2 Phosphate [cytosol]
   Genes: WP_083072243.1 or WP_083073202.1 or WP_083073205.1

42. L-proline transport via ABC system (PROabc)
   ATP [cytosol] + H2O [cytosol] + L-Proline [extracellular space] => ADP [cytosol] + H+ [cytosol] + Phosphate [cytosol] + L-Proline [cytosol]
   Genes: WP_083077461.1 and WP_083077463.1 and WP_083077464.1 and WP_083077465.1

43. D-ribose transport via ABC system (RIBabc), EC 3.6.3.17
   ATP [cytosol] + H2O [cytosol] + D-Ribose [extracellular space] => ADP [cytosol] + H+ [cytosol] + Phosphate [cytosol] + D-Ribose [cytosol]
   Genes: WP_083073406.1 and WP_083073407.1 and WP_083073408.1

44. L serine reversible transport via proton symport (SERt2r)
   H+ [extracellular space] + L-Serine [extracellular space] <=> H+ [cytosol] + L-Serine [cytosol]
   Genes: WP_083072545.1

45. SKMt2
   H+ [extracellular space] + Shikimate [extracellular space] <=> H+ [cytosol] + Shikimate [cytosol]
   Genes: WP_083073383.1

46. Sulfur diffusion (St)
   Sulfur [extracellular space] <=> Sulfur [cytosol]
   Genes: none (spontaneous)

47. Sulfoacetate transport via ABC system (SULAabc)
   ATP [cytosol] + H2O [cytosol] + Sulfoacetate [extracellular space] => ADP [cytosol] + H+ [cytosol] + Phosphate [cytosol] + Sulfoacetate [cytosol]

48. Sulfate transport via ABC system (SULabc), EC 3.6.3.25
   ATP [cytosol] + H2O [cytosol] + Sulfate [extracellular space] => ADP [cytosol] + H+ [cytosol] + Phosphate [cytosol] + Sulfate [cytosol]
   Genes: WP_083072070.1 and WP_083072071.1 and WP_083072072.1 and WP_083072073.1

49. Thymidine transport in via proton symport (THMDt2)
   H+ [extracellular space] + Thymidine [extracellular space] => H+ [cytosol] + Thymidine [cytosol]

50. Trehalose  transport via ABC system (TREabc)
   ATP [cytosol] + H2O [cytosol] + Trehalose [extracellular space] => ADP [cytosol] + H+ [cytosol] + Phosphate [cytosol] + Trehalose [cytosol]
   Genes: WP_083073406.1 and WP_083073407.1 and WP_083073408.1

51. Thiosulfate transport via ABC system (TSULabc), EC 3.6.3.25
   ATP [cytosol] + H2O [cytosol] + Thiosulfate [extracellular space] => ADP [cytosol] + H+ [cytosol] + Phosphate [cytosol] + Thiosulfate [cytosol]
   Genes: WP_083072070.1 and WP_083072071.1 and WP_083072072.1 and WP_083072073.1

52. D-xylose transport via ABC system (XYLabc)
   ATP [cytosol] + H2O [cytosol] + D-Xylose [extracellular space] => ADP [cytosol] + H+ [cytosol] + Phosphate [cytosol] + D-Xylose [cytosol]
   Genes: WP_083073406.1 and WP_083073407.1 and WP_083073408.1

53. Cadminum transport out via antiport (CD2t4)
   Cadmium [cytosol] + H+ [extracellular space] + Potassium [extracellular space] => H+ [cytosol] + Potassium [cytosol] + Cadmium [extracellular space]
   Genes: WP_083074165.1

54. NAKtr
   Potassium [cytosol] + Sodium [extracellular space] => Sodium [cytosol] + Potassium [extracellular space]
   Genes: WP_083073166.1

55. Potassium ABC transporter (Kabc), EC 3.6.3.12
   ATP [cytosol] + H2O [cytosol] + Potassium [extracellular space] => ADP [cytosol] + H+ [cytosol] + Potassium [cytosol] + Phosphate [cytosol]
   Genes: WP_083073566.1 and WP_083073567.1 and WP_083073568.1

56. Zinc transport out via antiport (ZN2t4)
   Zinc [cytosol] + H+ [extracellular space] + Potassium [extracellular space] => H+ [cytosol] + Potassium [cytosol] + Zinc [extracellular space]
   Genes: WP_083074165.1

57. Zinc transport via ABC system (ZNabc), EC 3.6.3.5
   ATP [cytosol] + H2O [cytosol] + Zinc [extracellular space] => ADP [cytosol] + H+ [cytosol] + Phosphate [cytosol] + Zinc [cytosol]
   Genes: WP_083072385.1 and WP_083072386.1 and WP_083073006.1

58. Copper transport via ABC system (Cuabc), EC 3.6.3.4
   ATP [cytosol] + H2O [cytosol] + Cu2+ [extracellular space] => ADP [cytosol] + Cu2+ [cytosol] + H+ [cytosol] + Phosphate [cytosol]
   Genes: WP_083074062.1

59. Copper export via ATPase (Cut1), EC 3.6.3.4
   ATP [cytosol] + Cu2+ [cytosol] + H2O [cytosol] => ADP [cytosol] + H+ [cytosol] + Phosphate [cytosol] + Cu2+ [extracellular space]
   Genes: WP_083073196.1 or WP_083074062.1

Genes: WP_083074143.1, WP_083074525.1, WP_083074761.1, WP_083073196.1, WP_083074165.1, WP_083077461.1, WP_083077463.1, WP_083077464.1, WP_083077465.1, WP_083073542.1, WP_083074062.1, WP_083072545.1, WP_083072033.1, WP_083073452.1, WP_083073453.1, WP_083076041.1, WP_083076060.1, WP_083076063.1, WP_083072471.1, WP_083072472.1, WP_083072576.1, WP_083076319.1, WP_083073406.1, WP_083073407.1, WP_083073408.1, WP_083073566.1, WP_083073567.1, WP_083073568.1, WP_083077016.1, WP_083077019.1, WP_083077021.1, WP_083075854.1, WP_083073240.1, WP_083074448.1, WP_083074449.1, WP_083075957.1, WP_083073166.1, WP_083074459.1, WP_083074324.1, WP_083072243.1, WP_083073202.1, WP_083073205.1, WP_083073383.1, WP_083072070.1, WP_083072071.1, WP_083072072.1, WP_083072073.1, WP_083072385.1, WP_083072386.1, WP_083073006.1